Pathway: Pantothenate and CoA biosynthesis - Pseudomonas frederiksbergensis
KEGG pathway pfk00770
Organism: Pseudomonas frederiksbergensis (Prokaryotes > Bacteria > other Gammaproteobacteria > Pseudomonas)
Derived from the reference map by orthology, which does not show that the pathway is active here.
Class: Metabolism > Metabolism of cofactors and vitamins

Pantothenate biosynthesis, valine/L-aspartate => pantothenate (module M00119, complete in this genome):
Step 1: L-Valine <=> 3-Methyl-2-oxobutanoic acid. L-Valine + 2-Oxoglutarate <=> 3-Methyl-2-oxobutanoic acid + L-Glutamate (R01214, EC 2.6.1.42). Catalysed by branched-chain amino acid aminotransferase: PFAS1_27865.
Step 2: 3-Methyl-2-oxobutanoic acid => 2-Dehydropantoate. 5,10-Methylenetetrahydrofolate + 3-Methyl-2-oxobutanoic acid + H2O <=> Tetrahydrofolate + 2-Dehydropantoate (R01226, EC 2.1.2.11). Catalysed by 3-methyl-2-oxobutanoate hydroxymethyltransferase: PFAS1_15740.
Step 3: 2-Dehydropantoate <=> (R)-Pantoate. (R)-Pantoate + NADP+ <=> 2-Dehydropantoate + NADPH + H+ (R02472, EC 1.1.1.169). Catalysed by 2-dehydropantoate 2-reductase: PFAS1_01800, PFAS1_05025.
Step 4: New starting compound: L-Aspartate => beta-Alanine. L-Aspartate <=> beta-Alanine + CO2 (R00489, EC 4.1.1.11). Catalysed by aspartate 1-decarboxylase: PFAS1_15730.
Step 5: (R)-Pantoate + beta-Alanine => Pantothenate. ATP + (R)-Pantoate + beta-Alanine <=> AMP + Diphosphate + Pantothenate (R02473, EC 6.3.2.1). Catalysed by pantoate--beta-alanine ligase: PFAS1_15735.

Coenzyme A biosynthesis, pantothenate => CoA (module M00120, complete in this genome):
Step 1: Pantothenate => D-4'-Phosphopantothenate. ATP + Pantothenate <=> ADP + D-4'-Phosphopantothenate (R03018, EC 2.7.1.33). Catalysed by type III pantothenate kinase: PFAS1_14180.
Step 2: D-4'-Phosphopantothenate => (R)-4'-Phosphopantothenoyl-L-cysteine. CTP + D-4'-Phosphopantothenate + L-Cysteine <=> CMP + Diphosphate + (R)-4'-Phosphopantothenoyl-L-cysteine (R04231, EC 6.3.2.5). Catalysed by phosphopantothenoylcysteine decarboxylase / phosphopantothenate---cysteine ligase: PFAS1_11935.
Step 3: (R)-4'-Phosphopantothenoyl-L-cysteine => Pantetheine 4'-phosphate. (R)-4'-Phosphopantothenoyl-L-cysteine <=> Pantetheine 4'-phosphate + CO2 (R03269, EC 4.1.1.36). Catalysed by phosphopantothenoylcysteine decarboxylase / phosphopantothenate---cysteine ligase: PFAS1_11935.
Step 4: Pantetheine 4'-phosphate <=> Dephospho-CoA. ATP + Pantetheine 4'-phosphate <=> Diphosphate + Dephospho-CoA (R03035, EC 2.7.7.3). Catalysed by pantetheine-phosphate adenylyltransferase: PFAS1_12910.
Step 5: Dephospho-CoA => CoA. ATP + Dephospho-CoA <=> ADP + CoA (R00130, EC 2.7.1.24). Catalysed by dephospho-CoA kinase: PFAS1_15665.

Pyrimidine degradation, uracil => beta-alanine, thymine => 3-aminoisobutanoate (module M00046, complete in this genome):
Step 1: Uracil <=> 5,6-Dihydrouracil. 5,6-Dihydrouracil + NAD+ <=> Uracil + NADH + H+ (R00977, EC 1.3.1.1). Catalysed by dihydropyrimidine dehydrogenase (NAD+) subunit PreT: PFAS1_27290; dihydropyrimidine dehydrogenase (NAD+) subunit PreA: PFAS1_27295.
Step 2: 5,6-Dihydrouracil => 3-Ureidopropionate. 5,6-Dihydrouracil + H2O <=> 3-Ureidopropionate (R02269, EC 3.5.2.2). Catalysed by dihydropyrimidinase: PFAS1_27285.
Step 3: 3-Ureidopropionate => beta-Alanine. 3-Ureidopropionate + H2O <=> beta-Alanine + CO2 + Ammonia (R00905, EC 3.5.1.6). Catalysed by beta-ureidopropionase / N-carbamoyl-L-amino-acid hydrolase: PFAS1_27270.
Step 4: New starting compound: Thymine => (R)-5,6-Dihydrothymine. (R)-5,6-Dihydrothymine + NAD+ <=> Thymine + NADH + H+ (R11026, EC 1.3.1.1). Catalysed by dihydropyrimidine dehydrogenase (NAD+) subunit PreT: PFAS1_27290; dihydropyrimidine dehydrogenase (NAD+) subunit PreA: PFAS1_27295.
Step 5: (R)-5,6-Dihydrothymine => (R)-3-Ureidoisobutyrate. (R)-5,6-Dihydrothymine + H2O <=> (R)-3-Ureidoisobutyrate (R03055, EC 3.5.2.2). Catalysed by dihydropyrimidinase: PFAS1_27285.
Step 6: (R)-3-Ureidoisobutyrate => (R)-3-Amino-2-methylpropanoate. (R)-3-Ureidoisobutyrate + H2O <=> (R)-3-Amino-2-methylpropanoate + CO2 + Ammonia (R04666, EC 3.5.1.6). Catalysed by beta-ureidopropionase / N-carbamoyl-L-amino-acid hydrolase: PFAS1_27270.

Further reactions:
- Pantetheine 4'-phosphate <=> Dephospho-CoA. Dephospho-CoA + H2O <=> Pantetheine 4'-phosphate + AMP (R03036, EC 3.6.1.9). Catalysed by nucleoside triphosphate diphosphatase: PFAS1_03965.
- Acyl-carrier protein => Pantetheine 4'-phosphate + Apo-[acyl-carrier protein]. Acyl-carrier protein + H2O <=> Pantetheine 4'-phosphate + Apo-[acyl-carrier protein] (R01623, EC 3.1.4.14). Catalysed by acyl carrier protein phosphodiesterase: PFAS1_18105.
- Pyruvate => (S)-2-Acetolactate. (S)-2-Acetolactate + CO2 <=> 2 Pyruvate (R00226, EC 2.2.1.6). Catalysed by acetolactate synthase I/II/III large subunit: PFAS1_00320, PFAS1_05290, PFAS1_15850; acetolactate synthase I/III small subunit: PFAS1_15855.
- (S)-2-Acetolactate => (R)-2,3-Dihydroxy-3-methylbutanoate. (R)-2,3-Dihydroxy-3-methylbutanoate + NADP+ <=> (S)-2-Acetolactate + NADPH + H+ (R04439, EC 1.1.1.86). Catalysed by ketol-acid reductoisomerase: PFAS1_15860.
- (R)-2,3-Dihydroxy-3-methylbutanoate => 3-Methyl-2-oxobutanoic acid. (R)-2,3-Dihydroxy-3-methylbutanoate <=> 3-Methyl-2-oxobutanoic acid + H2O (R04441, EC 4.2.1.9). Catalysed by dihydroxy-acid dehydratase: PFAS1_12865, PFAS1_27620.
- Pantetheine => Pantetheine 4'-phosphate. ATP + Pantetheine <=> ADP + Pantetheine 4'-phosphate (R02971, EC 2.7.1.33). Catalysed by type III pantothenate kinase: PFAS1_14180.
- N-((R)-Pantothenoyl)-L-cysteine => (R)-4'-Phosphopantothenoyl-L-cysteine. ATP + N-((R)-Pantothenoyl)-L-cysteine <=> ADP + (R)-4'-Phosphopantothenoyl-L-cysteine (R04391, EC 2.7.1.33). Catalysed by type III pantothenate kinase: PFAS1_14180.

Modules complete in this genome:
- Valine/isoleucine biosynthesis, pyruvate => valine / 2-oxobutanoate => isoleucine (M00019)
- Pyrimidine degradation, uracil => beta-alanine, thymine => 3-aminoisobutanoate (M00046)
- Pantothenate biosynthesis, valine/L-aspartate => pantothenate (M00119)
- Coenzyme A biosynthesis, pantothenate => CoA (M00120)
